RNA processing > RNA 3'-end polyadenylation > Cleavage and Polyadenylation Specificity Factor (CPSF) complex > Pfs2/FY component
Cyanidioschyzon merolae, MapMan bin assignment (Mercator4 X4, Ensembl Plants 39)

Identifier: 16.2.3.7
Parent bin: RNA processing > RNA 3'-end polyadenylation > Cleavage and Polyadenylation Specificity Factor (CPSF) complex

Genes assigned to this bin (1):
- CYME_CMQ221C (probable polyadenylation factor I subunit 2 Pfs2p)
